L-proline degradation into L-glutamate in Abyssibacter profundi

Class: Amino-acid degradation. Proteins placed by automatic annotation (unreviewed entries).

Sub-pathway: L-glutamate from L-proline
Step 2 of 2: L-glutamate gamma-semialdehyde dehydrogenase (EC 1.2.1.88); proline dehydrogenase (EC 1.5.5.2). Genes: DEH80_01040 (A0A363UR21)
  L-glutamate 5-semialdehyde + NAD(+) + H2O = L-glutamate + NADH + 2 H(+) [RHEA:30235]
  L-proline + a quinone = (S)-1-pyrroline-5-carboxylate + a quinol + H(+) [RHEA:23784]
